Metabolic network rhea_MOUSE of Mus musculus (Mouse): one group of reactions.

- UDP + a neolactoside IV(4)-beta-GalNAc-IV(3)-alpha-NeuGc-nLc4Cer <=> UDP-N-acetyl-alpha-D-galactosamine + a neolactoside IV(3)-alpha-NeuGc-nLc4Cer [generic compartment 1]. Genes: B4galnt1
- adenosine 3',5'-bisphosphate + 1-(3-O-sulfo-beta-D-galactosyl)-ceramide <=> 3'-phosphoadenylyl sulfate + a beta-D-Gal-(1<->1')-ceramide [generic compartment 1]. Genes: Gal3st1
- 1-hexadecanoyl-sn-glycerol + ATP <=> ADP + H(+) + 1-hexadecanoyl-sn-glycero-3-phosphate [generic compartment 1]. Genes: Agk
- ADP + N-hexanoylsphing-4-enine 1-phosphate + H(+) <=> ATP + N-(hexanoyl)sphing-4-enine [generic compartment 1]. Genes: Agk or Cerk
- ADP + H(+) + 2-(5Z,8Z,11Z,14Z-eicosatetraenoyl)-sn-glycero-3-phosphate <=> 2-(5Z,8Z,11Z,14Z-eicosatetraenoyl)-glycerol + ATP [generic compartment 1]. Genes: Agk
- an N-acylsphing-4-enine + a 1-(9Z-octadecenoyl)-2-acyl-sn-glycero-3-phosphocholine <=> a sphingomyelin + 1-(9Z-octadecenoyl)-2-acyl-sn-3-glycerol [generic compartment 1]. Genes: Sgms1 or Sgms2
- an N-acylsphing-4-enine + 1,2-dihexadecanoyl-sn-glycero-3-phosphocholine <=> a sphingomyelin + 1,2-dihexadecanoyl-sn-glycerol [generic compartment 1]. Genes: Sgms2
- ADP + 1-(5Z,8Z,11Z,14Z-eicosatetraenoyl)-sn-glycero-3-phosphate + H(+) <=> ATP + 1-(5Z,8Z,11Z,14Z-eicosatetraenoyl)-sn-glycerol [generic compartment 1]. Genes: Agk
- ADP + H(+) + 1-octadecanoyl-2-(5Z,8Z,11Z,14Z-eicosatetraenoyl)-sn-glycero-3-phospho-(1D-myo-inositol 3,4,5-triphosphate) <=> ATP + 1-octadecanoyl-2-(5Z,8Z,11Z,14Z)-eicosatetraenoyl-sn-glycero-3-phospho-1D-myo-inositol 4,5-bisphosphate [generic compartment 1]. Genes: Pik3ca or Pik3cb or Ipmk or Pik3cd
- UDP + N-(2-hydroxy-hexanoyl)-beta-D-galactosyl-sphing-4-enine + H(+) <=> UDP-alpha-D-galactose + N-(2-hydroxy-hexanoyl)-sphing-4-enine [generic compartment 1]. Genes: Ugt8a
- UDP + N-(2-hydroxyhexanoyl)-beta-D-galactosylsphinganine + H(+) <=> UDP-alpha-D-galactose + N-(2-hydroxy-hexanoyl)-sphinganine [generic compartment 1]. Genes: Ugt8a
- D-galactose + an N-acyl-sphingoid base <=> a D-galactosylceramide + H2O [generic compartment 1]. Genes: Galc
- ADP + H(+) + 1-hexadecanoyl-2-(9Z-octadecenoyl)-sn-glycero-3-phosphate <=> ATP + 1-hexadecanoyl-2-(9Z-octadecenoyl)-sn-glycerol [generic compartment 1]. Genes: Dgka or Dgkz
- ADP + 1-(9Z)-octadecenoyl-2-hexadecanoyl-sn-glycero-3-phosphate + H(+) <=> 1-(9Z-octadecenoyl)-2-hexadecanoyl-sn-glycerol + ATP [generic compartment 1]. Genes: Dgkz
- ADP + 1-octadecanoyl-2-(9Z-octadecenoyl)-sn-glycero-3-phosphate + H(+) <=> ATP + 1-octadecanoyl-2-(9Z-octadecenoyl)-sn-glycerol [generic compartment 1]. Genes: Dgkz
- ADP + H(+) + 1,2-didecanoyl-sn-glycero-3-phosphate <=> ATP + 1,2-didecanoyl-sn-glycerol [generic compartment 1]. Genes: Dgka or Dgkb or Dgkg or Dgkz
- ADP + H(+) + dimyristoyl phosphatidic acid <=> ATP + 1,2 ditetradecanoylglycerol [generic compartment 1]. Genes: Dgkz
- oxidized [electron-transfer flavoprotein] + hexadecanoyl-CoA <=> reduced [electron-transfer flavoprotein] + (2E)-hexadecenoyl-CoA [generic compartment 1]. Genes: Acad9 or Acadm or Acadl or Acadvl
- oxidized [electron-transfer flavoprotein] + pentanoyl-CoA <=> reduced [electron-transfer flavoprotein] + (2E)-pentenoyl-CoA [generic compartment 1]. Genes: Acadm or Acads or Ivd
- oxidized [electron-transfer flavoprotein] + hexanoyl-CoA <=> reduced [electron-transfer flavoprotein] + (2E)-hexenoyl-CoA [generic compartment 1]. Genes: Acadm or Acads or Acadsb or Acadl or Ivd
- 1-O-methyl-(8R)-hydroperoxy-(5Z,9E,11Z,14Z)-eicosatrienoate <=> 1-O-methyl-(5Z,8Z,11Z,14Z)-eicosatetraenoate + O2 [generic compartment 1]. Genes: Alox12b
- a 1,2-diacyl-sn-glycerol + 1D-myo-inositol 1-phosphate <=> a 1,2-diacyl-sn-glycero-3-phospho-(1D-myo-inositol) + H2O [generic compartment 1]. Genes: Plcb1 or Plcb2 or Plcb3 or Plcd1 or Plcd4 or Plcg1 or Plcxd2
- 1,2-dioctanoyl-sn-glycero-3-phospho-(1D-myo-inositol-3,4,5-trisphosphate) + H2O <=> 1,2-dioctanoyl-sn-glycero-3-phospho-(1D-myo-inositol-3,4-bisphosphate) + phosphate [generic compartment 1]. Genes: Inppl1 or Inpp5k
- 1,2-dioctanoyl-sn-glycero-3-phospho-(1D-myo-inositol-3,4,5-trisphosphate) + H2O <=> 1,2-dioctanoyl-sn-glycero-3-phospho-(1D-myo-inositol-4,5-bisphosphate) + phosphate [generic compartment 1]. Genes: Pten
- 1,2-dihexadecanoyl-sn-glycero-3-phospho-(1D-myo-inositol-3,4,5-trisphosphate) + H2O <=> 1,2-dihexadecanoyl-sn-glycero-3-phospho-(1D-myo-inositol-3,4-bisphosphate) + phosphate [generic compartment 1]. Genes: Inppl1
- 1,2-dihexadecanoyl-sn-glycero-3-phospho-(1D-myo-inositol-4,5-bisphosphate) + phosphate <=> 1,2-dihexadecanoyl-sn-glycero-3-phospho-(1D-myo-inositol-3,4,5-trisphosphate) + H2O [generic compartment 1]. Genes: Pten
- CoA + 1',3'-bis-[1,2-di-(9Z,12Z-octadecadienoyl)-sn-glycero-3-phospho]-glycerol <=> 1'-[1,2-di-(9Z,12Z-octadecadienoyl)-sn-glycero-3-phospho]-3'-[1-(9Z,12Z-octadecadienoyl)-sn-glycero-3-phospho]-glycerol + (9Z,12Z)-octadecadienoyl-CoA [generic compartment 1]. Genes: Hadha
- 1'-[1,2-di-(9Z,12Z-octadecadienoyl)-sn-glycero-3-phospho]-3'-[1-(9Z,12Z-octadecadienoyl)-2-(9Z-octadecenoyl)-sn-glycero-3-phospho]-glycerol + CoA <=> (9Z)-octadecenoyl-CoA + 1'-[1,2-di-(9Z,12Z-octadecadienoyl)-sn-glycero-3-phospho]-3'-[1-(9Z,12Z-octadecadienoyl)-sn-glycero-3-phospho]-glycerol [generic compartment 1]. Genes: Hadha
- 1'-[1,2-di-(9Z,12Z-octadecadienoyl)-sn-glycero-3-phospho]-3'-[1-(9Z,12Z-octadecadienoyl)-2-hexadecanoyl-sn-glycero-3-phospho]-glycerol + CoA <=> hexadecanoyl-CoA + 1'-[1,2-di-(9Z,12Z-octadecadienoyl)-sn-glycero-3-phospho]-3'-[1-(9Z,12Z-octadecadienoyl)-sn-glycero-3-phospho]-glycerol [generic compartment 1]. Genes: Hadha
- a fatty acid + a 1,3-diacyl-sn-glycerol <=> a triacyl-sn-glycerol + H2O [generic compartment 1]. Genes: Pnpla2
- 1-hexadecanoyl-sn-glycero-3-phosphocholine + 1,2-di-(9Z-octadecenoyl)-sn-glycero-3-phosphocholine <=> 1-hexadecanoyl-2-(9Z-octadecenoyl)-sn-glycero-3-phosphocholine + 1-(9Z-octadecenoyl)-sn-glycero-3-phosphocholine [generic compartment 1]. Genes: Tafazzin
- reduced [NADPH--hemoprotein reductase] + 3beta-hydroxy-5alpha-androstan-17-one + O2 <=> oxidized [NADPH--hemoprotein reductase] + 3beta,7alpha-dihydroxy-5alpha-androstan-17-one + H2O [generic compartment 1]. Genes: Cyp7b1
- all-trans-retinyl hexadecanoate + 2-hexadecanoyl-sn-glycero-3-phosphocholine <=> all-trans-retinol + 1,2-dihexadecanoyl-sn-glycero-3-phosphocholine [generic compartment 1]. Genes: Lrat
- octadecanoyl-CoA + a 1-acyl-sn-glycero-3-phospho-(1D-myo-inositol) <=> CoA + a 1-acyl-2-octadecanoyl-sn-glycero-3-phospho-(1D-myo-inositol) [generic compartment 1]. Genes: Lclat1
- hexadecanoate + 2-(9Z-octadecenoyl)-sn-glycero-3-phospho-L-serine + H(+) <=> 1-hexadecanoyl-2-(9Z-octadecenoyl)-sn-glycero-3-phospho-L-serine + H2O [generic compartment 1]. Genes: Ddhd2 or Ddhd1
- 2-oxoglutarate + 3-methylhexadecanoyl-CoA + O2 <=> CO2 + succinate + 2-hydroxy-3-methylhexadecanoyl-CoA [generic compartment 1]. Genes: Phyh
- a 1-O-(1Z-alkenyl)-2-acyl-sn-glycero-3-phosphocholine + H2O <=> a 1-O-(1Z-alkenyl)-sn-glycero-3-phosphocholine + a fatty acid [generic compartment 1]. Genes: Pnpla8
- ADP + 1-O-alkyl-2-acyl-sn-glycero-3-phosphate <=> ATP + 1-O-alkyl-2-acyl-sn-glycerol [generic compartment 1]. Genes: Dgka or Dgkq or Dgkz
- 1-dodecanoylglycerol + H2O <=> H(+) + dodecanoate + glycerol [generic compartment 1]. Genes: Abhd12 or Abhd6 or Mgll
- decanoate + H(+) + glycerol <=> 1-decanoylglycerol + H2O [generic compartment 1]. Genes: Abhd12 or Abhd6 or Mgll
- a 1,2-diacyl-sn-glycero-3-phosphoethanolamine + H2O <=> a 2-acyl-sn-glycero-3-phosphoethanolamine + a fatty acid [generic compartment 1]. Genes: Ddhd1
- a 1,2-diacyl-sn-glycero-3-phospho-(1'-sn-glycerol) + H2O <=> a fatty acid + 1-acyl-sn-glycero-3-phospho-(1'-sn-glycerol) [generic compartment 1]. Genes: Pla2g15
- 2 a 1-acylglycerol <=> a 1,2-diacylglycerol + glycerol [generic compartment 1]. Genes: Pnpla2 or Pnpla3
- a triacylglycerol + glycerol <=> a 1-acylglycerol + a 1,2-diacylglycerol [generic compartment 1]. Genes: Pnpla2 or Pnpla3
- a 1,3-diacylglycerol + a 1-acylglycerol <=> a triacylglycerol + glycerol [generic compartment 1]. Genes: Pnpla2 or Pnpla3
- (5Z,8Z,11Z,14Z)-eicosatetraenoate + H(+) + 1-heptadecanoyl-sn-glycero-3-phosphoserine <=> 1-heptadecanoyl-2-(5Z,8Z,11Z,14Z-eicosatetraenoyl)-sn-glycero-3-phosphoserine + H2O [generic compartment 1]. Genes: Abhd16a
- N-(acetyl)-sphing-4-enine + a 1,2-diacyl-sn-glycero-3-phosphocholine <=> a 1-acyl-sn-glycero-3-phosphocholine + 1-O-acyl-N-(acetyl)-sphing-4-enine [generic compartment 1]. Genes: Pla2g15
- N-(acetyl)-sphing-4-enine + a 1,2-diacyl-sn-glycero-3-phosphocholine <=> a 2-acyl-sn-glycero-3-phosphocholine + 1-O-acyl-N-(acetyl)-sphing-4-enine [generic compartment 1]. Genes: Pla2g15
- (9Z,12Z)-octadecadienoate + H(+) + 1-octadecanoyl-sn-glycero-3-phosphoserine <=> 1-octadecanoyl-2-(9Z,12Z-octadecadienoyl)-sn-glycero-3-phosphoserine + H2O [generic compartment 1]. Genes: Abhd16a
- (5Z,8Z,11Z,14Z)-eicosatetraenoate + 1-heptadecanoyl-sn-glycero-3-phosphocholine + H(+) <=> 1-heptadecanoyl-2-(5Z,8Z,11Z,14Z-eicosatetraenoyl)-sn-glycero-3-phosphocholine + H2O [generic compartment 1]. Genes: Abhd16a
- (9Z)-octadecenoate + 1-hexadecanoyl-sn-glycero-3-phosphoglycerol + H(+) <=> 1-hexadecanoyl-2-(9Z-octadecenoyl)-sn-glycero-3-phosphoglycerol + H2O [generic compartment 1]. Genes: Abhd16a or Pla2g10 or Pla2g4b or Pla2g5 or Pla2g2a or Pla2g2e
- 1-hexadecanoyl-sn-glycero-3-phospho-(1D-myo-inositol) + (9Z)-octadecenoate + H(+) <=> 1-hexadecanoyl-2-(9Z-octadecenoyl)-sn-glycero-3-phospho-(1D-myo-inositol) + H2O [generic compartment 1]. Genes: Abhd16a
- N-(acetyl)-sphing-4-enine + a 1,2-diacyl-sn-glycero-3-phosphoethanolamine <=> a 1-acyl-sn-glycero-3-phosphoethanolamine + 1-O-acyl-N-(acetyl)-sphing-4-enine [generic compartment 1]. Genes: Pla2g15
- N-(acetyl)-sphing-4-enine + a 1,2-diacyl-sn-glycero-3-phosphoethanolamine <=> a 2-acyl-sn-glycero-3-phosphoethanolamine + 1-O-acyl-N-(acetyl)-sphing-4-enine [generic compartment 1]. Genes: Pla2g15
- (5Z,8Z,11Z,14Z)-eicosatetraenoate + H(+) + 1-heptadecanoyl-sn-glycero-3-phosphoethanolamine <=> 1-heptadecanoyl-2-(5Z,8Z,11Z,14Z-eicosatetraenoyl)-sn-glycero-3-phosphoethanolamine + H2O [generic compartment 1]. Genes: Abhd16a
- hexadecanoate + H(+) + sn-glycero-3-phospho-L-serine <=> 1-hexadecanoyl-sn-glycero-3-phospho-L-serine + H2O [generic compartment 1]. Genes: Lypla2 or Abhd12
- sn-glycero-3-phospho-(1'-sn-glycerol) + (9Z)-octadecenoate + H(+) <=> 1-(9Z-octadecenoyl)-sn-glycero-3-phospho-(1'-sn-glycerol) + H2O [generic compartment 1]. Genes: Abhd12
- (9Z)-octadecenoate + sn-glycero-3-phospho-1D-myo-inositol + H(+) <=> 1-(9Z-octadecenoyl)-sn-glycero-3-phospho-(1D-myo-inositol) + H2O [generic compartment 1]. Genes: Abhd12
- a 1-acyl-sn-glycero-3-phosphoethanolamine + a fatty acid <=> a 1,2-diacyl-sn-glycero-3-phosphoethanolamine + H2O [generic compartment 1]. Genes: Pla2g15 or Pnpla8 or Pla2g2a or Pla2g2d or Pla2g2e
- a 1,2-diacyl-sn-glycerol + an N-acylsphinganine-1-phosphocholine <=> a 1,2-diacyl-sn-glycero-3-phosphocholine + an N-acylsphinganine [generic compartment 1]. Genes: Sgms2
- a 1,2-diacyl-sn-glycero-3-phosphocholine + H2O <=> a fatty acid + a monoacyl-sn-glycero-3-phosphocholine [generic compartment 1]. Genes: Pnliprp2
- all-trans-retinol + a triacylglycerol <=> an all-trans-retinyl ester + a diacylglycerol [generic compartment 1]. Genes: Pnpla2
- ADP + a 1,2-diacyl-sn-glycero-3-phospho-(1D-myo-inositol-5-phosphate) <=> a 1,2-diacyl-sn-glycero-3-phospho-(1D-myo-inositol) + ATP [generic compartment 1]. Genes: Pikfyve
- a fatty acid + glycerol <=> a 2-acylglycerol + H2O [generic compartment 1]. Genes: Mgll
- oxidized [electron-transfer flavoprotein] + a 2,3-saturated acyl-CoA <=> reduced [electron-transfer flavoprotein] + a (2E)-enoyl-CoA [generic compartment 1]. Genes: Acad11
- a fatty acid + a 1-acylglycerol <=> a 1,2-diacylglycerol + H2O [generic compartment 1]. Genes: Lipa
- a 1-acyl-sn-glycero-3-phosphocholine + H2O <=> phosphocholine + a 1-acyl-sn-glycerol [generic compartment 1]. Genes: Enpp6
- (5Z,8Z,11Z,14Z)-eicosatetraenoate + H(+) + glycerol <=> 1-(5Z,8Z,11Z,14Z-eicosatetraenoyl)-glycerol + H2O [generic compartment 1]. Genes: Abhd12 or Abhd6 or Abhd16a or Mgll
- (9Z,12Z)-octadecadienoate + H(+) + glycerol <=> 2-(9Z,12Z-octadecadienoyl)-glycerol + H2O [generic compartment 1]. Genes: Abhd12 or Abhd6 or Abhd16a or Mgll
- (9Z)-tetradecenoyl-CoA + (R)-carnitine <=> CoA + O-(9Z)-tetradecenoyl-(R)-carnitine [generic compartment 1]. Genes: Cpt2
- (5Z)-tetradecenoyl-CoA + (R)-carnitine <=> CoA + O-(5Z)-tetradecenoyl-(R)-carnitine [generic compartment 1]. Genes: Cpt2
- (R)-carnitine + (9Z)-octadecenoyl-CoA <=> CoA + O-(9Z)-octadecenoyl-(R)-carnitine [generic compartment 1]. Genes: Cpt2
- ethanol + a 1,2-diacyl-sn-glycero-3-phosphocholine <=> 1,2-diacyl-sn-glycero-3-phosphoethanol + choline [generic compartment 1]. Genes: Pld1
- H(+) + 1,2-dihexadecanoyl-sn-glycero-3-phosphate + choline <=> 1,2-dihexadecanoyl-sn-glycero-3-phosphocholine + H2O [generic compartment 1]. Genes: Pld1 or Pld2
- (3E)-hexenoyl-CoA + NADP(+) <=> NADPH + (2E,4E)-hexadienoyl-CoA + H(+) [generic compartment 1]. Genes: Decr2 or Decr1
- NADP(+) + (3E,7Z,10Z,13Z,16Z,19Z)-docosahexaenoyl-CoA <=> NADPH + H(+) + (2E,4Z,7Z,10Z,13Z,16Z,19Z)-docosaheptaenoyl-CoA [generic compartment 1]. Genes: Decr2
- 2-methylpropanoyl-CoA + (R)-carnitine <=> O-isobutanoyl-(R)-carnitine + CoA [generic compartment 1]. Genes: Crat
- (R)-carnitine + (2S)-2-methylbutanoyl-CoA <=> CoA + O-2-methylbutanoyl-(R)-carnitine [generic compartment 1]. Genes: Crat
- acetoacetyl-CoA + (R)-carnitine <=> CoA + O-3-oxobutanoyl-(R)-carnitine [generic compartment 1]. Genes: Crat
- (R)-carnitine + 3-hydroxybutanoyl-CoA <=> O-3-hydroxybutanoyl-(R)-carnitine + CoA [generic compartment 1]. Genes: Crat
- sphinganine + octadecanoate <=> N-(octadecanoyl)-sphinganine + H2O [generic compartment 1]. Genes: Asah2
- a 1,2-diacyl-sn-glycero-3-phospho-L-serine + choline <=> a 1,2-diacyl-sn-glycero-3-phosphocholine + L-serine [generic compartment 1]. Genes: Ptdss1
- (9Z)-octadecenoate + H(+) + 2-(9Z-octadecenoyl)-sn-glycero-3-phosphate <=> 1,2-di-(9Z-octadecenoyl)-sn-glycero-3-phosphate + H2O [generic compartment 1]. Genes: Ddhd2 or Ddhd1
- hexadecanoate + H(+) + 2-(9Z-octadecenoyl)-sn-glycero-3-phosphoethanolamine <=> 1-hexadecanoyl-2-(9Z-octadecenoyl)-sn-glycero-3-phosphoethanolamine + H2O [generic compartment 1]. Genes: Ddhd2
- hexadecanoate + H(+) + 2-(9Z,12Z)-octadecadienoyl-sn-glycero-3-phosphoethanolamine <=> 1-hexadecanoyl-2-(9Z,12Z-octadecadienoyl)-sn-glycero-3-phosphoethanolamine + H2O [generic compartment 1]. Genes: Plaat3
- N-hexadecanoyl-1,2-di-(9Z-octadecenoyl)-sn-glycero-3-phosphoethanolamine + H(+) + 2-hexadecanoyl-sn-glycero-3-phosphocholine <=> 1,2-dihexadecanoyl-sn-glycero-3-phosphocholine + 1,2-di-(9Z-octadecenoyl)-sn-glycero-3-phosphoethanolamine [generic compartment 1]. Genes: Plaat5 or Pla2g4e
- 1-hexadecanoyl-sn-glycero-3-phosphocholine + N-hexadecanoyl-1,2-di-(9Z-octadecenoyl)-sn-glycero-3-phosphoethanolamine + H(+) <=> 1,2-dihexadecanoyl-sn-glycero-3-phosphocholine + 1,2-di-(9Z-octadecenoyl)-sn-glycero-3-phosphoethanolamine [generic compartment 1]. Genes: Plaat5
- a 2-acyl-sn-glycero-3-phosphocholine + an N-acyl-1,2-diacyl-sn-glycero-3-phosphoethanolamine <=> a 1,2-diacyl-sn-glycero-3-phosphoethanolamine + a 1,2-diacyl-sn-glycero-3-phosphocholine [generic compartment 1]. Genes: Plaat5 or Pla2g4e
- a 1-acyl-sn-glycero-3-phosphocholine + an N-acyl-1,2-diacyl-sn-glycero-3-phosphoethanolamine <=> a 1,2-diacyl-sn-glycero-3-phosphoethanolamine + a 1,2-diacyl-sn-glycero-3-phosphocholine [generic compartment 1]. Genes: Plaat5
- (2E,4E,8Z,11Z,14Z)-eicosapentaenoyl-CoA <=> (3E,5Z,8Z,11Z,14Z)-eicosapentaenoyl-CoA [generic compartment 1]. Genes: Ech1
- 2 reduced [adrenodoxin] + (25R)-3beta-hydroxy-5-cholesten-26-al + O2 <=> 2 oxidized [adrenodoxin] + (25R)-3beta-hydroxy-5-cholestenoate + H2O [generic compartment 1]. Genes: Cyp27a1
- (3E,5Z)-octadienoyl-CoA <=> (2E,4E)-octadienoyl-CoA [generic compartment 1]. Genes: Ech1
- 12-phosphooxy-(9Z)-octadecenoate + H2O <=> (12R)-hydroxy-(9Z)-octadecenoate + phosphate [generic compartment 1]. Genes: Ephx2
- 12-phosphooxy-(9E)-octadecenoate + H2O <=> 12-hydroxy-(9E)-octadecenoate + phosphate [generic compartment 1]. Genes: Ephx2
- 12-(phosphooxy)octadecanoate + H2O <=> 12-hydroxyoctadecanoate + phosphate [generic compartment 1]. Genes: Ephx2
- eicosanoyl-CoA + sphing-4-enine <=> CoA + H(+) + N-eicosanoyl-sphing-4-enine [generic compartment 1]. Genes: Cers2 or Tlcd3b
- 2-(5Z,8Z,11Z,14Z-eicosatetraenoyl)-glycerol + 2 O2 <=> 2-glyceryl-prostaglandin G2 [generic compartment 1]. Genes: Ptgs2
- AH2 + 2-glyceryl-prostaglandin G2 <=> 2-glyceryl-prostaglandin H2 + A + H2O [generic compartment 1]. Genes: Ptgs2
- a sphingoid base + phosphocholine <=> a sphingosylphosphocholine + H2O [generic compartment 1]. Genes: Smpd3 or Smpd2
- an N-acyl-sphingoid base + phosphocholine <=> an N-(acyl)-sphingosylphosphocholine + H2O [generic compartment 1]. Genes: Smpd3 or Smpd2
- N-(15Z-tetracosenoyl)-sphing-4-enine + H(+) + phosphocholine <=> N-(15Z-tetracosenoyl)sphing-4-enine-1-phosphocholine + H2O [generic compartment 1]. Genes: Smpd3
- N-tetracosanoyl-sphing-4-enine + H(+) + phosphocholine <=> N-(tetracosanoyl)-sphing-4-enine-1-phosphocholine + H2O [generic compartment 1]. Genes: Smpd3
- (5Z,8Z,11Z,14Z)-eicosatetraenoate + sphing-4-enine <=> N-(5Z,8Z,11Z,14Z-eicosatetraenoyl)-sphing-4-enine + H2O [generic compartment 1]. Genes: Acer3
- (11Z)-eicosenoate + sphing-4-enine <=> N-(11Z-eicosenoyl)-sphing-4-enine + H2O [generic compartment 1]. Genes: Acer3
- (11Z)-eicosenoate + sphinganine <=> N-(11Z-eicosenoyl)-sphinganine + H2O [generic compartment 1]. Genes: Acer3
- (11Z)-eicosenoate + (4R)-hydroxysphinganine <=> N-(11Z-eicosenoyl)-(4R)-hydroxysphinganine + H2O [generic compartment 1]. Genes: Acer3
- (4R)-hydroxysphinganine + (9Z)-octadecenoate <=> N-(9Z-octadecenoyl)-(4R)-hydroxysphinganine + H2O [generic compartment 1]. Genes: Acer3
- (9Z)-octadecenoate + sphinganine <=> N-(9Z-octadecenoyl)-sphinganine + H2O [generic compartment 1]. Genes: Acer3
- (5Z,8Z,11Z,14Z)-eicosatetraenoate + sphinganine <=> N-(5Z,8Z,11Z,14Z-eicosatetraenoyl)-sphinganine + H2O [generic compartment 1]. Genes: Acer3
- (5Z,8Z,11Z,14Z)-eicosatetraenoate + (4R)-hydroxysphinganine <=> N-(5Z,8Z,11Z,14Z-eicosatetraenoyl)-(4R)-hydroxysphinganine + H2O [generic compartment 1]. Genes: Acer3
- (9Z)-octadecenoate + N-hexadecanoyl-sn-glycero-3-phosphoethanolamine + H(+) <=> N-hexadecanoyl-1-(9Z-octadecenoyl)-sn-glycero-3-phosphoethanolamine + H2O [generic compartment 1]. Genes: Abhd4
- (9Z)-octadecenoate + N-octadecanoyl-sn-glycero-3-phospho-ethanolamine + H(+) <=> N-octadecanoyl-1-(9Z-octadecenoyl)-sn-glycero-3-phosphoethanolamine + H2O [generic compartment 1]. Genes: Abhd4
- (9Z)-octadecenoate + N-eicosanoyl-sn-glycero-3-phosphoethanolamine + H(+) <=> N-eicosanoyl-1-(9Z-octadecenoyl)-sn-glycero-3-phosphoethanolamine + H2O [generic compartment 1]. Genes: Abhd4
- (9Z)-octadecenoate + N-(9Z-octadecenoyl)-sn-glycero-3-phosphoethanolamine + H(+) <=> N,1-di-(9Z-octadecenoyl)-sn-glycero-3-phosphoethanolamine + H2O [generic compartment 1]. Genes: Abhd4
- (9Z)-octadecenoate + N-(5Z,8Z,11Z,14Z-eicosatetraenoyl)-sn-glycero-3-phosphoethanolamine + H(+) <=> N-(5Z,8Z,11Z,14Z-eicosatetraenoyl)-1-(9Z-octadecenoyl)-sn-glycero-3-phosphoethanolamine + H2O [generic compartment 1]. Genes: Abhd4
- (5Z,8Z,11Z,14Z)-eicosatetraenoyl-CoA + 1-O-(9Z-octadecenyl)-sn-glycero-3-phosphate <=> CoA + 1-O-(9Z-octadecenyl)-2-(5Z,8Z,11Z,14Z-eicosatetraenoyl)-sn-glycero-3-phosphate [generic compartment 1]. Genes: Agpat3
- prostaglandin D2 + H(+) + glycerol <=> prostaglandin D2-1-glycerol ester + H2O [generic compartment 1]. Genes: Abhd16a or Mgll
- H(+) + 15-deoxy-Delta(12,14)-prostaglandin J2 + glycerol <=> 2-glyceryl-15-deoxy-Delta(12,14)-prostaglandin J2 + H2O [generic compartment 1]. Genes: Abhd16a or Mgll
- N-acyl-sn-glycero-3-phosphoethanolamine + a fatty acid <=> N,1-diacyl-sn-glycero-3-phosphoethanolamine + H2O [generic compartment 1]. Genes: Abhd4
- (9Z)-octadecenoate + N-hexadecanoyl-1-(9Z-octadecenoyl)-sn-glycero-3-phosphoethanolamine + H(+) <=> N-hexadecanoyl-1,2-di-(9Z-octadecenoyl)-sn-glycero-3-phosphoethanolamine + H2O [generic compartment 1]. Genes: Pla2g1b or Pla2g5 or Pla2g2a or Abhd4
- N-(9Z-octadecenoyl) ethanolamine + sn-glycerol 3-phosphate + H(+) <=> N-(9Z-octadecenoyl)-sn-glycero-3-phosphoethanolamine + H2O [generic compartment 1]. Genes: Gde1
- N-hexadecanoylethanolamine + sn-glycerol 3-phosphate + H(+) <=> N-hexadecanoyl-sn-glycero-3-phosphoethanolamine + H2O [generic compartment 1]. Genes: Gdpd1 or Gde1
- sn-glycerol 3-phosphate + H(+) + N-eicosanoyl ethanolamine <=> N-eicosanoyl-sn-glycero-3-phosphoethanolamine + H2O [generic compartment 1]. Genes: Gde1
- sn-glycerol 3-phosphate + H(+) + N-(4Z,7Z,10Z,13Z,16Z,19Z)-docosahexaenoyl ethanolamine <=> N-(4Z,7Z,10Z,13Z,16Z,19Z)-docosahexaenoyl-sn-glycero-3-phosphoethanolamine + H2O [generic compartment 1]. Genes: Gde1
- sphinganine + dodecanoate <=> N-(dodecanoyl)-sphinganine + H2O [generic compartment 1]. Genes: Asah1
- a fatty acid + N,1-diacyl-sn-glycero-3-phosphoethanolamine <=> an N-acyl-1,2-diacyl-sn-glycero-3-phosphoethanolamine + H2O [generic compartment 1]. Genes: Abhd4
- hexadecanoate + H(+) + 1-hexadecanoyl-sn-glycero-3-phospho-(1'-sn-glycerol) <=> 1,2-dihexadecanoyl-sn-glycero-3-phospho-(1'-sn-glycerol) + H2O [generic compartment 1]. Genes: Pla2g10 or Pla2g2a or Pla2g2d or Pla2g2e
- 1-hexadecanoyl-sn-glycero-3-phosphocholine + N-(5Z,8Z,11Z,14Z-eicosatetraenoyl)-1,2-di-(9Z-octadecenoyl)-sn-glycero-3-phosphoethanolamine + H(+) <=> 1-hexadecanoyl-2-(5Z,8Z,11Z,14Z-eicosatetraenoyl)-sn-glycero-3-phosphocholine + 1,2-di-(9Z-octadecenoyl)-sn-glycero-3-phosphoethanolamine [generic compartment 1]. Genes: Plaat5
- 1,2-di-(9Z-octadecenoyl)-sn-glycero-3-phosphate + H(+) + N-(5Z,8Z,11Z,14Z-eicosatetraenoyl)-ethanolamine <=> N-(5Z,8Z,11Z,14Z-eicosatetraenoyl)-1,2-di-(9Z-octadecenoyl)-sn-glycero-3-phosphoethanolamine + H2O [generic compartment 1]. Genes: Napepld
- N-(9Z-octadecenoyl) ethanolamine + 1,2-di-(9Z-octadecenoyl)-sn-glycero-3-phosphate + H(+) <=> N,1,2-tri-(9Z-octadecenoyl)-sn-glycero-3-phosphoethanolamine + H2O [generic compartment 1]. Genes: Napepld
- 1,2-di-(9Z-octadecenoyl)-sn-glycero-3-phosphate + H(+) + N-octadecanoyl ethanolamine <=> N-octadecanoyl-1,2-di-(9Z-octadecenoyl)-sn-glycero-3-phosphoethanolamine + H2O [generic compartment 1]. Genes: Napepld
- N-hexadecanoylethanolamine + 1,2-di-(9Z-octadecenoyl)-sn-glycero-3-phosphate + H(+) <=> N-hexadecanoyl-1,2-di-(9Z-octadecenoyl)-sn-glycero-3-phosphoethanolamine + H2O [generic compartment 1]. Genes: Napepld
- N-(5Z,8Z,11Z,14Z-eicosatetraenoyl)-1-(9Z-octadecenoyl)-sn-glycero-3-phosphoethanolamine + H2O <=> H(+) + 1-(9Z-octadecenoyl)-sn-glycero-3-phosphate + N-(5Z,8Z,11Z,14Z-eicosatetraenoyl)-ethanolamine [generic compartment 1]. Genes: Gdpd3 or Gdpd1 or Napepld
- 1,2-di-(9Z-octadecenoyl)-sn-glycero-3-phosphate + H(+) + N-tetradecanoylethanolamine <=> N-tetradecanoyl-1,2-di-(9Z-octadecenoyl)-sn-glycero-3-phosphoethanolamine + H2O [generic compartment 1]. Genes: Napepld
- 1,2-di-(9Z-octadecenoyl)-sn-glycero-3-phosphate + H(+) + N-dodecanoylethanolamine <=> N-dodecanoyl-1,2-di-(9Z-octadecenoyl)-sn-glycero-3-phosphoethanolamine + H2O [generic compartment 1]. Genes: Napepld
- N-hexadecanoylethanolamine + H(+) + 1-hexadecanoyl-sn-glycero-3-phosphate <=> N,1-dihexadecanoyl-sn-glycero-3-phosphoethanolamine + H2O [generic compartment 1]. Genes: Gdpd1 or Napepld
- N-hexadecanoylethanolamine + 1-hexadecanoyl-2-(9Z,12Z-octadecadienoyl)-sn-glycero-3-phosphate + H(+) <=> N,1-dihexadecanoyl-2-(9Z,12Z-octadecadienoyl)-sn-glycero-3-phosphoethanolamine + H2O [generic compartment 1]. Genes: Napepld
- 1-hexadecanoyl-2-(9Z,12Z-octadecadienoyl)-sn-glycero-3-phosphate + N-decanoyl ethanolamine + H(+) <=> N-decanoyl-1-hexadecanoyl-2-(9Z,12Z-octadecadienoyl)-sn-glycero-3-phosphoethanolamine + H2O [generic compartment 1]. Genes: Napepld
- 1-hexadecanoyl-2-(9Z,12Z-octadecadienoyl)-sn-glycero-3-phosphate + N-octanoyl ethanolamine + H(+) <=> N-octanoyl-1-hexadecanoyl-2-(9Z,12Z-octadecadienoyl)-sn-glycero-3-phosphoethanolamine + H2O [generic compartment 1]. Genes: Napepld
- 1-hexadecanoyl-2-(9Z,12Z-octadecadienoyl)-sn-glycero-3-phosphate + N-hexanoyl ethanolamine + H(+) <=> N-hexanoyl-1-hexadecanoyl-2-(9Z,12Z-octadecadienoyl)-sn-glycero-3-phosphoethanolamine + H2O [generic compartment 1]. Genes: Napepld
- 1-hexadecanoyl-2-(9Z,12Z-octadecadienoyl)-sn-glycero-3-phosphate + N-butanoyl ethanolamine + H(+) <=> N-butanoyl-1-hexadecanoyl-2-(9Z,12Z-octadecadienoyl)-sn-glycero-3-phosphoethanolamine + H2O [generic compartment 1]. Genes: Napepld
- 1,2-dioctanoyl-sn-glycero-3-phospho-(1D-myo-inositol-5-phosphate) + phosphate <=> 1,2-dioctanoyl-sn-glycero-3-phospho-(1D-myo-inositol-3,5-bisphosphate) + H2O [generic compartment 1]. Genes: Mtm1 or Mtmr2 or Mtmr4 or Mtmr6
- 1,2-dihexadecanoyl-sn-glycero-3-phospho-(1D-myo-inositol-3,5-bisphosphate) + H2O <=> 1,2-dihexadecanoyl-sn-glycero-3-phospho-(1D-myo-inositol-5-phosphate) + phosphate [generic compartment 1]. Genes: Mtm1 or Mtmr3
- 1,2-dihexadecanoyl-sn-glycero-3-phospho-(1D-myo-inositol) + phosphate <=> 1,2-dihexadecanoyl-sn-glycero-3-phospho-(1D-myo-inositol-3-phosphate) + H2O [generic compartment 1]. Genes: Mtmr3
- N-hexadecanoylsphing-4-enine + H(+) + phosphocholine <=> N-(hexadecanoyl)-sphing-4-enine-1-phosphocholine + H2O [generic compartment 1]. Genes: Smpd3 or Smpd5
- CTP + H(+) + 1-octadecanoyl-2-(5Z,8Z,11Z,14Z-eicosatetraenoyl)-sn-glycero-3-phosphate <=> diphosphate + 1-octadecanoyl-2-(5Z,8Z,11Z,14Z-eicosatetraenoyl)-sn-glycero-3-cytidine-5'-diphosphate [generic compartment 1]. Genes: Cds1 or Cds2
- CTP + H(+) + 1-hexadecanoyl-2-(5Z,8Z,11Z,14Z-eicosatetraenoyl)-sn-glycero-3-phosphate <=> diphosphate + 1-hexadecanoyl-2-(5Z,8Z,11Z,14Z-eicosatetraenoyl)-sn-glycero-3-cytidine-5'-diphosphate [generic compartment 1]. Genes: Cds1 or Cds2
- CTP + H(+) + 1,2-di-(5Z,8Z,11Z,14Z)-eicosatetraenoyl-sn-glycero-3-phosphate <=> diphosphate + 1,2-di-(5Z,8Z,11Z,14Z-eicosatetraenoyl)-sn-glycero-3-cytidine-5'-diphosphate [generic compartment 1]. Genes: Cds1 or Cds2
- CTP + 1-octadecanoyl-2-(9Z,12Z-octadecadienoyl)-sn-glycero-3-phosphate + H(+) <=> diphosphate + 1-octadecanoyl-2-(9Z,12Z-octadecadienoyl)-sn-glycero-3-cytidine-5'-diphosphate [generic compartment 1]. Genes: Cds1 or Cds2
- CTP + 1-octadecanoyl-2-(9Z-octadecenoyl)-sn-glycero-3-phosphate + H(+) <=> diphosphate + 1-octadecanoyl-2-(9Z-octadecenoyl)-sn-glycero-3-cytidine-5'-diphosphate [generic compartment 1]. Genes: Cds1 or Cds2
- CTP + H(+) + 1-octadecanoyl-2-(4Z,7Z,10Z,13Z,16Z,19Z-docosahexaenoyl)-sn-glycero-3-phosphate <=> diphosphate + 1-octadecanoyl-2-(4Z,7Z,10Z,13Z,16Z,19Z-docosahexaenoyl)-sn-glycero-3-cytidine-5'-diphosphate [generic compartment 1]. Genes: Cds1 or Cds2
- CTP + 1,2-di-(9Z,12Z-octadecadienoyl)-sn-glycero-3-phosphate + H(+) <=> diphosphate + 1,2-di-(9Z,12Z-octadecadienoyl)-sn-glycero-3-cytidine-5'-diphosphate [generic compartment 1]. Genes: Cds1 or Cds2
- CTP + 1,2-di-(9Z-octadecenoyl)-sn-glycero-3-phosphate + H(+) <=> diphosphate + 1,2-di-(9Z-octadecenoyl)-sn-glycero-3-cytidine-5'-diphosphate [generic compartment 1]. Genes: Cds1 or Cds2
- 3-oxodecanoyl-CoA + NADH + H(+) <=> (3R)-3-hydroxydecanoyl-CoA + NAD(+) [generic compartment 1]. Genes: Hsd17b4
- 3 reduced [NADPH--hemoprotein reductase] + 24,25-dihydrolanosterol + 3 O2 <=> 3 oxidized [NADPH--hemoprotein reductase] + 4,4-dimethyl-8,14-cholestadien-3beta-ol + formate + 4 H2O [generic compartment 1]. Genes: Cyp51
- uridine + a 3'-end 2',3'-cyclophospho-uridine-RNA <=> a 3'-end uridylyl-uridine-RNA [generic compartment 1]. Genes: Usb1
- 2 Fe(II)-[cytochrome b5] + (11E)-octadecenoyl-CoA + O2 <=> 2 Fe(III)-[cytochrome b5] + (11E,13Z)-octadecadienoyl-CoA + 2 H2O [generic compartment 1]. Genes: Fads3
- 2 Fe(II)-[cytochrome b5] + (11E)-octadecenoyl-CoA + O2 <=> 2 Fe(III)-[cytochrome b5] + (5Z,11E)-octadecadienoyl-CoA + 2 H2O [generic compartment 1]. Genes: Fads1
- 2 Fe(II)-[cytochrome b5] + (11E)-octadecenoyl-CoA + O2 <=> 2 Fe(III)-[cytochrome b5] + (6Z,11E)-octadecadienoyl-CoA + 2 H2O [generic compartment 1]. Genes: Fads2
- (2E)-nonenoyl-CoA <=> (3E)-nonenoyl-CoA [generic compartment 1]. Genes: Eci2 or Eci3
- 2 reduced [adrenodoxin] + 26-hydroxycholesterol + O2 <=> 2 oxidized [adrenodoxin] + (25R)-3beta-hydroxy-5-cholesten-26-al + 2 H2O [generic compartment 1]. Genes: Cyp27a1
- 2 reduced [adrenodoxin] + 11-deoxycortisol + O2 <=> 2 oxidized [adrenodoxin] + cortisol + H2O [generic compartment 1]. Genes: Cyp11b2
- 2 reduced [adrenodoxin] + 21-hydroxyprogesterone + O2 <=> 2 oxidized [adrenodoxin] + corticosterone + H2O [generic compartment 1]. Genes: Cyp11b2
- S-adenosyl-L-homocysteine + H(+) + 1,2-di-(9Z-octadecenoyl)-sn-glycero-3-phospho-N,N-dimethylethanolamine <=> S-adenosyl-L-methionine + 1,2-di-(9Z-octadecenoyl)-sn-glycero-3-phospho-N-methylethanolamine [generic compartment 1]. Genes: Pemt
- reduced [NADPH--hemoprotein reductase] + 4beta-hydroxycholesterol + O2 <=> oxidized [NADPH--hemoprotein reductase] + 4beta,7alpha-dihydroxycholesterol + H2O [generic compartment 1]. Genes: Cyp7a1
- triphosphate + a 2'-deoxyribonucleoside <=> a 2'-deoxyribonucleoside 5'-triphosphate + H2O [generic compartment 1]. Genes: Samhd1
- reduced [NADPH--hemoprotein reductase] + 3beta-hydroxyandrost-5-en-17-one + O2 <=> oxidized [NADPH--hemoprotein reductase] + 3beta,7alpha-dihydroxyandrost-5-en-17-one + H2O [generic compartment 1]. Genes: Cyp7b1
- 7alpha-hydroxypregnenolone + oxidized [NADPH--hemoprotein reductase] + H2O <=> reduced [NADPH--hemoprotein reductase] + pregnenolone + O2 [generic compartment 1]. Genes: Cyp7b1
- reduced [NADPH--hemoprotein reductase] + 5alpha-androstane-3beta,17beta-diol + O2 <=> oxidized [NADPH--hemoprotein reductase] + 5alpha-androstane-3beta,6alpha,17beta-triol + H2O [generic compartment 1]. Genes: Cyp7b1
- reduced [NADPH--hemoprotein reductase] + androst-5-en-3beta,17beta-diol + O2 <=> oxidized [NADPH--hemoprotein reductase] + androst-5-en-3beta,7alpha,17beta-triol + H2O [generic compartment 1]. Genes: Cyp7b1
- reduced [NADPH--hemoprotein reductase] + testosterone + O2 <=> oxidized [NADPH--hemoprotein reductase] + 6beta,17beta-dihydroxyandrost-4-en-3-one + H2O [generic compartment 1]. Genes: Cyp46a1 or Cyp1b1
- reduced [NADPH--hemoprotein reductase] + testosterone + O2 <=> oxidized [NADPH--hemoprotein reductase] + 2beta-hydroxytestosterone + H2O [generic compartment 1]. Genes: Cyp46a1
- reduced [NADPH--hemoprotein reductase] + testosterone + O2 <=> oxidized [NADPH--hemoprotein reductase] + 16beta,17beta-dihydroxyandrost-4-en-3-one + H2O [generic compartment 1]. Genes: Cyp46a1
- tetradecanoyl-CoA + propanoyl-CoA <=> CoA + 3-oxo-2-methylhexadecanoyl-CoA [generic compartment 1]. Genes: Scp2
- reduced [NADPH--hemoprotein reductase] + 7alpha-hydroxycholesterol + O2 <=> oxidized [NADPH--hemoprotein reductase] + (24S)-7alpha-dihydroxycholesterol + H2O [generic compartment 1]. Genes: Cyp46a1
- reduced [NADPH--hemoprotein reductase] + (24S)-hydroxycholesterol + O2 <=> oxidized [NADPH--hemoprotein reductase] + 24S,25-dihydroxycholesterol + H2O [generic compartment 1]. Genes: Cyp46a1
- reduced [NADPH--hemoprotein reductase] + (24S)-hydroxycholesterol + O2 <=> oxidized [NADPH--hemoprotein reductase] + (24S,25R)-24,26-dihydroxycholesterol + H2O [generic compartment 1]. Genes: Cyp46a1
- reduced [NADPH--hemoprotein reductase] + 4beta-hydroxycholesterol + O2 <=> oxidized [NADPH--hemoprotein reductase] + 4beta,24S-dihydroxycholesterol + H2O [generic compartment 1]. Genes: Cyp46a1
- 2 reduced [adrenodoxin] + cholesterol + O2 <=> 2 oxidized [adrenodoxin] + 26-hydroxycholesterol + H2O [generic compartment 1]. Genes: Cyp27a1
- 2 reduced [adrenodoxin] + 4beta-hydroxycholesterol + O2 <=> 2 oxidized [adrenodoxin] + (25R)-4beta,26-dihydroxycholesterol + H2O [generic compartment 1]. Genes: Cyp27a1
- 2 reduced [adrenodoxin] + (25R)-4beta,26-dihydroxycholesterol + O2 <=> 2 oxidized [adrenodoxin] + (25R)-3beta,4beta-dihydroxycholest-5-en-26-al + 2 H2O [generic compartment 1]. Genes: Cyp27a1
- 2 reduced [adrenodoxin] + (25R)-3beta,4beta-dihydroxycholest-5-en-26-al + O2 <=> 2 oxidized [adrenodoxin] + (25R)-3beta,4beta-dihydroxycholest-5-en-26-oate + H2O [generic compartment 1]. Genes: Cyp27a1
- NADP(+) + 5alpha-cholest-8-en-3beta-ol <=> NADPH + 5alpha-cholest-8,14-dien-3beta-ol + H(+) [generic compartment 1]. Genes: Tm7sf2 or Lbr
- reduced [NADPH--hemoprotein reductase] + (22R)-hydroxycholesterol + O2 <=> oxidized [NADPH--hemoprotein reductase] + (22R,7alpha)-dihydroxycholesterol + H2O [generic compartment 1]. Genes: Cyp7b1
- reduced [NADPH--hemoprotein reductase] + (24S)-25-epoxycholesterol + O2 <=> oxidized [NADPH--hemoprotein reductase] + (24S,25)-epoxy-7alpha-hydroxycholesterol + H2O [generic compartment 1]. Genes: Cyp7b1
- acetyl-[ACP] + adenosine 3',5'-bisphosphate <=> apo-[ACP] + acetyl-CoA [generic compartment 1]. Genes: Aasdhppt
- reduced [NADPH--hemoprotein reductase] + vitamin D2 + O2 <=> oxidized [NADPH--hemoprotein reductase] + 25-hydroxyvitamin D2 + H2O [generic compartment 1]. Genes: Cyp2r1
- reduced [NADPH--hemoprotein reductase] + O2 + 1alpha-hydroxyvitamin D2 <=> oxidized [NADPH--hemoprotein reductase] + 1alpha,25-dihydroxyvitamin D2 + H2O [generic compartment 1]. Genes: Cyp2r1
- 2 reduced [adrenodoxin] + calciol + O2 <=> 2 oxidized [adrenodoxin] + calcidiol + H2O [generic compartment 1]. Genes: Cyp27a1
- (9Z,12Z,15Z)-octadecatrienoyl-CoA + cholesterol <=> CoA + (9Z,12Z,15Z-octadecatrienoyl)-cholesterol [generic compartment 1]. Genes: Soat2
- epitestosterone + NADPH + H(+) <=> NADP(+) + 5beta-dihydroepitestosterone [generic compartment 1]. Genes: Akr1d1
- 21-hydroxyprogesterone + NADPH + H(+) <=> NADP(+) + 5beta-dihydrodeoxycorticosterone [generic compartment 1]. Genes: Akr1d1
- GTP + (R)-lipoate + H(+) <=> diphosphate + (R)-lipoyl-GMP [generic compartment 1]. Genes: Acsm1
- (25S)-3alpha,7alpha,12alpha-trihydroxy-5beta-cholestan-26-oyl-CoA + O2 <=> (24E)-3alpha,7alpha,12alpha-trihydroxy-5beta-cholest-24-en-26-oyl-CoA + H2O2 [generic compartment 1]. Genes: Acox2
- a monoacyl-sn-glycero-3-phosphate + H2O <=> a monoacylglycerol + phosphate [generic compartment 1]. Genes: Plpp1 or Plpp2 or Plpp3
- pseudouridine in 5S rRNA <=> uridine in 5S rRNA [generic compartment 1]. Genes: Dkc1 or Rpusd4
- 6 Fe(II)-[cytochrome b5] + 4alpha-methylzymosterol + 3 O2 <=> 6 Fe(III)-[cytochrome b5] + 4alpha-carboxyzymosterol + 4 H2O [generic compartment 1]. Genes: Msmo1
- NADP(+) + 17beta-hydroxy-5beta-estran-3-one <=> 17beta-hydroxyestr-4-en-3-one + NADPH + H(+) [generic compartment 1]. Genes: Akr1d1
- NADH + 2 H(+) + 11-cis-retinoate <=> 11-cis-retinal + NAD(+) + H2O [generic compartment 1]. Genes: Aldh1a1
- 2 Fe(II)-[cytochrome b5] + 5alpha-cholesta-7,24-dien-3beta-ol + O2 <=> 2 Fe(III)-[cytochrome b5] + 7-dehydrodesmosterol + 2 H2O [generic compartment 1]. Genes: Sc5d
- reduced [NADPH--hemoprotein reductase] + estrone + O2 <=> oxidized [NADPH--hemoprotein reductase] + 16alpha-hydroxyestrone + H2O [generic compartment 1]. Genes: Cyp1a1
- reduced [NADPH--hemoprotein reductase] + estrone + O2 <=> oxidized [NADPH--hemoprotein reductase] + 2-hydroxyestrone + H2O [generic compartment 1]. Genes: Cyp19a1 or Cyp1a1 or Cyp1a2 or Cyp1b1
- reduced [NADPH--hemoprotein reductase] + 17beta-estradiol + O2 <=> oxidized [NADPH--hemoprotein reductase] + 2-hydroxy-17beta-estradiol + H2O [generic compartment 1]. Genes: Cyp1a1 or Cyp1a2 or Cyp1b1
- reduced [NADPH--hemoprotein reductase] + 3beta-hydroxyandrost-5-en-17-one + O2 <=> oxidized [NADPH--hemoprotein reductase] + 3beta,16alpha-dihydroxy-androst-5-en-17-one + H2O [generic compartment 1]. Genes: Cyp17a1
- oxidized [electron-transfer flavoprotein] + docosanoyl-CoA <=> reduced [electron-transfer flavoprotein] + (2E)-docosenoyl-CoA [generic compartment 1]. Genes: Acad11 or Acadl or Acadvl
- oxidized [electron-transfer flavoprotein] + tetracosanoyl-CoA <=> reduced [electron-transfer flavoprotein] + (2E)-tetracosenoyl-CoA [generic compartment 1]. Genes: Acad11 or Acadl or Acadvl
- oxidized [electron-transfer flavoprotein] + eicosanoyl-CoA <=> reduced [electron-transfer flavoprotein] + (2E)-eicosenoyl-CoA [generic compartment 1]. Genes: Acad9 or Acad11 or Acadl or Acadvl

Group: reactions without an EC number (part 4 of 10)
